Organism: Castanea mollissima
Source: PlantRegMap

Genes with the motif in their promoter (1301):
augustus_masked-scaffold00010-abinit-gene-2.2, augustus_masked-scaffold00026-abinit-gene-1.2, augustus_masked-scaffold00078-abinit-gene-0.1, augustus_masked-scaffold00095-abinit-gene-1.9, augustus_masked-scaffold00136-abinit-gene-1.3, augustus_masked-scaffold00147-abinit-gene-0.1, augustus_masked-scaffold00165-abinit-gene-0.0, augustus_masked-scaffold00223-abinit-gene-1.2, augustus_masked-scaffold00246-abinit-gene-1.4, augustus_masked-scaffold00275-abinit-gene-1.2, augustus_masked-scaffold00413-abinit-gene-0.1, augustus_masked-scaffold00504-abinit-gene-1.1, augustus_masked-scaffold00696-abinit-gene-0.1, augustus_masked-scaffold00750-abinit-gene-0.1, augustus_masked-scaffold00767-abinit-gene-0.2, augustus_masked-scaffold00822-abinit-gene-0.11, augustus_masked-scaffold00839-abinit-gene-0.6, augustus_masked-scaffold01016-abinit-gene-0.13, augustus_masked-scaffold01037-abinit-gene-0.16, augustus_masked-scaffold01057-abinit-gene-0.5, augustus_masked-scaffold01080-abinit-gene-0.16, augustus_masked-scaffold01097-abinit-gene-0.8, augustus_masked-scaffold01175-abinit-gene-0.3, augustus_masked-scaffold01244-abinit-gene-0.3, augustus_masked-scaffold01341-abinit-gene-0.3,
augustus_masked-scaffold01535-abinit-gene-0.10, augustus_masked-scaffold01931-abinit-gene-0.12, augustus_masked-scaffold02315-abinit-gene-0.12, augustus_masked-scaffold02635-abinit-gene-0.4, augustus_masked-scaffold02659-abinit-gene-0.7, augustus_masked-scaffold02774-abinit-gene-0.8, augustus_masked-scaffold02931-abinit-gene-0.6, augustus_masked-scaffold03035-abinit-gene-0.7, augustus_masked-scaffold03140-abinit-gene-0.2, augustus_masked-scaffold03273-abinit-gene-0.4, augustus_masked-scaffold03687-abinit-gene-0.0, augustus_masked-scaffold03700-abinit-gene-0.1, augustus_masked-scaffold03701-abinit-gene-0.0, augustus_masked-scaffold03769-abinit-gene-0.6, augustus_masked-scaffold03925-abinit-gene-0.3, augustus_masked-scaffold04159-abinit-gene-0.0, augustus_masked-scaffold04306-abinit-gene-0.2, augustus_masked-scaffold04593-abinit-gene-0.5, augustus_masked-scaffold04884-abinit-gene-0.5, augustus_masked-scaffold04994-abinit-gene-0.3, augustus_masked-scaffold05079-abinit-gene-0.11, augustus_masked-scaffold05098-abinit-gene-0.9, augustus_masked-scaffold05148-abinit-gene-0.2, augustus_masked-scaffold05173-abinit-gene-0.4, augustus_masked-scaffold05755-abinit-gene-0.4,
augustus_masked-scaffold05791-abinit-gene-0.4, augustus_masked-scaffold06149-abinit-gene-0.7, augustus_masked-scaffold06661-abinit-gene-0.0, augustus_masked-scaffold06846-abinit-gene-0.0, augustus_masked-scaffold06882-abinit-gene-0.2, augustus_masked-scaffold07303-abinit-gene-0.3, augustus_masked-scaffold08090-abinit-gene-0.3, augustus_masked-scaffold08324-abinit-gene-0.0, augustus_masked-scaffold08857-abinit-gene-0.6, augustus_masked-scaffold09315-abinit-gene-0.0, augustus_masked-scaffold09579-abinit-gene-0.1, augustus_masked-scaffold09793-abinit-gene-0.0, augustus_masked-scaffold10320-abinit-gene-0.0, augustus_masked-scaffold10665-abinit-gene-0.0, augustus_masked-scaffold11507-abinit-gene-0.0, augustus_masked-scaffold11962-abinit-gene-0.4, augustus_masked-scaffold12078-abinit-gene-0.0, augustus_masked-scaffold12653-abinit-gene-0.0, augustus_masked-scaffold12702-abinit-gene-0.2, augustus_masked-scaffold13079-abinit-gene-0.0, augustus_masked-scaffold13176-abinit-gene-0.0, augustus_masked-scaffold13275-abinit-gene-0.0, augustus_masked-scaffold13752-abinit-gene-0.0, augustus_masked-scaffold14823-abinit-gene-0.0, augustus_masked-scaffold15514-abinit-gene-0.0,
augustus_masked-scaffold16030-abinit-gene-0.0, augustus_masked-scaffold16374-abinit-gene-0.0, augustus_masked-scaffold17786-abinit-gene-0.0, augustus_masked-scaffold17887-abinit-gene-0.0, augustus_masked-scaffold18601-abinit-gene-0.1, augustus_masked-scaffold18601-abinit-gene-0.2, augustus_masked-scaffold19543-abinit-gene-0.0, augustus_masked-scaffold20780-abinit-gene-0.0, augustus_masked-scaffold21152-abinit-gene-0.2, augustus_masked-scaffold22976-abinit-gene-0.0, augustus_masked-scaffold23944-abinit-gene-0.0, augustus_masked-scaffold24175-abinit-gene-0.0, augustus_masked-scaffold24535-abinit-gene-0.0, augustus_masked-scaffold26759-abinit-gene-0.0, augustus_masked-scaffold27339-abinit-gene-0.1, augustus_masked-scaffold33761-abinit-gene-0.0, augustus_masked-scaffold33831-abinit-gene-0.1, augustus_masked-scaffold37485-abinit-gene-0.0, augustus_masked-scaffold38981-abinit-gene-0.0, augustus_masked-scaffold39569-abinit-gene-0.1, augustus_masked-scaffold40257-abinit-gene-0.0, augustus_masked-scaffold40588-abinit-gene-0.0, g10011, g10069, g10159,
g10209, g10263, g10447, g10455, g10456, g10459, g10476, g10516, g10539, g1065, g10776, g10777, g10817, g10946, g10968, g10997, g11027, g11028, g111, g11117, g11159, g11198, g112, g11312, g11544,
g11591, g11720, g11740, g11792, g11871, g1196, g11970, g11996, g1206, g12073, g12170, g12314, g12340, g12394, g12414, g12439, g12503, g12542, g12561, g12586, g12590, g12591, g12592, g12602, g12683,
g1281, g12878, g1289, g12931, g12953, g12954, g12961, g1301, g13026, g13135, g13136, g13171, g13327, g13346, g13415, g13543, g1356, g13563, g13564, g13565, g13765, g13770, g13833, g13961, g13965,
g13996, g14056, g14065, g14070, g14148, g14153, g14223, g14461, g14604, g14715, g14756, g1499, g15063, g15098, g15240, g15264, g15350, g15464, g15665, g15724, g15755, g15767, g15774, g15777, g15895,
g15966, g16, g16077, g16236, g16272, g1629, g16357, g16416, g16472, g16667, g16668, g16690, g16765, g16767, g16878, g16902, g17247, g17350, g17431, g17478, g17502, g17634, g17709, g17759, g17760,
g17777, g17862, g17901, g1815, g1816, g18200, g1837, g18621, g18631, g18632, g1868, g18696, g18811, g18996, g19010, g19089, g19095, g19267, g19391, g19459, g19660, g19741, g19742, g19985, g20062,
g20102, g20120, g20132, g20269, g20282, g20292, g2037, g20388, g20391, g20392, g20477, g2053, g20715, g20738, g20779, g21011, g21068, g21069, g21217, g21268, g21332, g21335, g21340, g21368, g21449,
g21550, g21647, g21650, g21653, g21747, g21987, g22102, g22168, g22205, g22281, g22420, g22512, g22666, g22679, g22719, g22720, g22748, g22798, g22853, g2294, g22965, g22996, g23056, g23187, g2330,
g23400, g23422, g23526, g23588, g23593, g23649, g23673, g23675, g23742, g23860, g23861, g23903, g24155, g24382, g24387, g24432, g24493, g24495, g24737, g25007, g25159, g25216, g25273, g25275, g2533,
g25450, g25638, g25810, g25817, g25828, g2588, g2589, g26180, g26189, g26327, g26384, g26488, g26492, g26522, g2666, g26664, g26710, g26737, g26764, g26765, g26792, g26997, g27100, g27101, g2713,
g2717, g27174, g2718, g27359, g27388, g27478, g2757, g27696, g27745, g27904, g27911, g27951, g28165, g28188, g28256, g28345, g28433, g28441, g28463, g28563, g28606, g28665, g28757, g28868, g28988,
g29016, g29112, g2913, g29139, g29257, g29415, g29432, g29444, g2945, g29490, g29632, g29633, g2965, g29669, g29761, g29809, g29861, g30027, g30215, g30422, g30428, g30649, g30661, g30701, g30732,
g30755, g30841, g3113, g3130, g31314, g31407, g31472, g31495, g31644, g31711, g31828, g31843, g31966, g32014, g32015, g32019, g32024, g32089, g32142, g32160, g32199, g32221, g32226, g32235, g32267,
g32380, g32453, g32520, g32535, g3259, g32599, g3293, g33042, g33062, g33343, g33660, g33722, g33723, g33795, g33796, g33912, g33918, g34085, g34144, g34147, g3420, g34278, g34305, g34330, g34331,
g34364, g34372, g34377, g3439, g34436, g34461, g34566, g34709, g34720, g3477, g34876, g349, g34900, g35000, g35032, g35101, g35111, g35120, g35139, g3528, g35907, g3603, g36045, g36100, g36253,
g36276, g36311, g36602, g36817, g37004, g37329, g37376, g37487, g37514, g37599, g37652, g37747, g37774, g37807, g37917, g38138, g38144, g3817, g38230, g38231, g38317, g38396, g38511, g38639, g38643,
g38796, g38877, g38921, g39101, g39136, g39170, g39203, g39238, g39293, g39343, g39437, g39476, g39518, g39519, g39577, g39579, g39632, g39633, g39701, g39822, g39850, g40217, g4028, g40499, g40635,
g40728, g40745, g40798, g40799, g40858, g40878, g40967, g40968, g40995, g41002, g41051, g41115, g41184, g41374, g41489, g41501, g41502, g41673, g41726, g42065, g42171, g42246, g42314, g42351, g42440,
g42452, g42717, g42771, g42799, g42858, g42934, g42965, g43014, g43371, g4339, g4340, g43487, g43594, g43616, g43642, g43726, g43727, g43786, g43821, g43831, g43899, g44, g44103, g44115, g44165,
g44217, g44284, g44339, g44402, g44421, g44450, g44451, g44497, g44502, g44583, g44607, g44762, g44792, g44828, g44934, g45015, g45058, g45157, g45178, g45179, g45515, g45622, g45629, g45878, g45976,
g46004, g46014, g46034, g46140, g46161, g46257, g46376, g46547, g46581, g46763, g46870, g46886, g46910, g47274, g4732, g47322, g4744, g47451, g47489, g47563, g47613, g47637, g4764, g47658, g47661,
g47664, g47695, g47742, g47743, g47830, g47993, g48111, g48157, g48290, g48376, g48459, g4849, g48596, g48623, g48708, g48773, g48963, g48976, g4918, g49189, g49227, g49230, g49244, g49247, g49328,
g49392, g49487, g49548, g49552, g49711, g49712, g49845, g49855, g49862, g4988, g49921, g50056, g50080, g50082, g50122, g50240, g50322, g50371, g50433, g50438, g50498, g5060, g50619, g50620, g50660,
g5074, g50805, g50932, g51017, g51023, g51166, g51224, g51229, g51254, g51255, g51308, g51346, g5140, g51404, g51405, g51535, g5155, g51578, g51730, g51866, g5188, g52178, g52179, g522, g52207,
g52325, g52541, g52584, g52671, g52682, g52696, g52756, g52776, g52777, g52839, g52955, g52967, g52995, g53188, g53282, g53343, g53390, g53526, g53660, g53838, g53993, g54014, g54031, g54049, g54209,
g54270, g54277, g54426, g54452, g54546, g54602, g54688, g54740, g54778, g54930, g54965, g55024, g55034, g55174, g55195, g55252, g55334, g55351, g55524, g55661, g55677, g55686, g55740, g55878, g55897,
g55932, g5601, g56071, g56150, g56505, g56581, g56606, g56722, g56795, g56822, g56823, g56957, g57033, g57186, g57285, g57308, g57680, g57729, g57752, g57756, g57855, g57969, g58029, g58089, g58174,
g58243, g5827, g58303, g58331, g58437, g58561, g58643, g58665, g58698, g58718, g58758, g58806, g58861, g5897, g58984, g59001, g59006, g59007, g59279, g59311, g59500, g59574, g59724, g59839, g60008,
g6002, g6014, g60229, g60513, g60517, g60607, g61166, g61289, g61411, g6172, g61842, g61876, g62085, g62118, g6213, g62275, g62329, g62634, g62635, g62861, g62862, g6289, g6301, g63040, g63072,
g63133, g63304, g63486, g63658, g63713, g63871, g64224, g64381, g64393, g64405, g64439, g64635, g64663, g64758, g64841, g64863, g64864, g64909, g64990, g64991, g65, g65043, g65076, g6521, g6532,
g65595, g65726, g65734, g65867, g65974, g65981, g65997, g66051, g66077, g66117, g66368, g66377, g66449, g66463, g66593, g66594, g66680, g66681, g66781, g66805, g66829, g66875, g66883, g67115, g67231,
g67315, g67333, g67346, g6745, g67526, g67669, g67672, g67890, g67904, g67905, g68091, g68144, g68169, g68254, g68298, g68300, g68304, g68392, g6850, g6851, g68588, g68761, g68874, g68966, g68995,
g69168, g69275, g69526, g69531, g69557, g69717, g69999, g70054, g7012, g7013, g70227, g70524, g70525, g70623, g7071, g70735, g7076, g71044, g71045, g71084, g71149, g71183, g71264, g71288, g71325,
g71412, g71638, g71781, g71999, g7206, g72074, g72112, g72156, g72163, g7226, g72556, g7261, g72652, g7267, g72849, g73159, g73192, g73394, g73412, g73413, g73973, g73974, g7399, g7422, g74453,
g74561, g74686, g74687, g7483, g74966, g75052, g75133, g75159, g75303, g75317, g75324, g75444, g75445, g7575, g75896, g76005, g76088, g76248, g76412, g76455, g7655, g7656, g76619, g76826, g76915,
g76926, g76927, g770, g77011, g77095, g77373, g77735, g77819, g78000, g78121, g78232, g78240, g7833, g78334, g78370, g78388, g7866, g78778, g78867, g7896, g78963, g78974, g78980, g79188, g79223,
g79388, g79490, g7954, g79715, g79811, g7996, g80247, g809, g8111, g8267, g828, g8347, g8651, g8686, g8751, g8759, g8850, g9101, g9241, g9379, g966, g97, g9746, g9872, g9925,
maker-scaffold00011-augustus-gene-2.42, maker-scaffold00013-snap-gene-1.58, maker-scaffold00028-augustus-gene-0.47, maker-scaffold00029-augustus-gene-0.34, maker-scaffold00034-augustus-gene-2.7, maker-scaffold00098-augustus-gene-1.27, maker-scaffold00119-snap-gene-1.35, maker-scaffold00120-snap-gene-0.25, maker-scaffold00125-snap-gene-0.40, maker-scaffold00135-snap-gene-1.38, maker-scaffold00164-snap-gene-1.54, maker-scaffold00200-snap-gene-0.54, maker-scaffold00218-snap-gene-1.34, maker-scaffold00219-augustus-gene-1.12, maker-scaffold00229-snap-gene-1.27, maker-scaffold00255-snap-gene-0.42, maker-scaffold00269-snap-gene-0.33, maker-scaffold00293-snap-gene-0.38, maker-scaffold00323-augustus-gene-0.47, maker-scaffold00324-augustus-gene-0.38, maker-scaffold00355-augustus-gene-0.29, maker-scaffold00389-snap-gene-0.23, maker-scaffold00423-augustus-gene-0.25, maker-scaffold00424-augustus-gene-1.6, maker-scaffold00433-augustus-gene-0.37,
maker-scaffold00501-snap-gene-0.45, maker-scaffold00534-augustus-gene-1.4, maker-scaffold00536-snap-gene-0.51, maker-scaffold00553-snap-gene-0.49, maker-scaffold00640-augustus-gene-0.46, maker-scaffold00652-snap-gene-0.43, maker-scaffold00668-snap-gene-0.46, maker-scaffold00698-snap-gene-0.37, maker-scaffold00750-augustus-gene-0.22, maker-scaffold00778-snap-gene-0.39, maker-scaffold00791-snap-gene-0.38, maker-scaffold00802-snap-gene-0.44, maker-scaffold00803-snap-gene-0.44, maker-scaffold00806-snap-gene-0.58, maker-scaffold00841-augustus-gene-0.28, maker-scaffold00853-snap-gene-0.38, maker-scaffold00863-snap-gene-0.35, maker-scaffold00940-augustus-gene-0.40, maker-scaffold00943-augustus-gene-0.27, maker-scaffold00973-snap-gene-0.34, maker-scaffold00980-snap-gene-0.41, maker-scaffold01040-augustus-gene-0.24, maker-scaffold01047-augustus-gene-0.44, maker-scaffold01052-snap-gene-0.32, maker-scaffold01064-snap-gene-0.50,
maker-scaffold01078-snap-gene-0.25, maker-scaffold01085-snap-gene-0.50, maker-scaffold01087-snap-gene-0.37, maker-scaffold01151-augustus-gene-0.29, maker-scaffold01176-snap-gene-0.40, maker-scaffold01218-augustus-gene-0.43, maker-scaffold01252-augustus-gene-0.37, maker-scaffold01291-snap-gene-0.30, maker-scaffold01318-snap-gene-0.38, maker-scaffold01330-snap-gene-0.38, maker-scaffold01380-snap-gene-0.37, maker-scaffold01414-snap-gene-0.33, maker-scaffold01466-snap-gene-0.32, maker-scaffold01466-snap-gene-0.33, maker-scaffold01580-snap-gene-0.34, maker-scaffold01611-augustus-gene-0.30, maker-scaffold01628-snap-gene-0.28, maker-scaffold01651-snap-gene-0.37, maker-scaffold01741-augustus-gene-0.21, maker-scaffold01955-snap-gene-0.35, maker-scaffold01995-augustus-gene-0.29, maker-scaffold01999-snap-gene-0.18, maker-scaffold02002-augustus-gene-0.33, maker-scaffold02069-augustus-gene-0.15, maker-scaffold02235-augustus-gene-0.18,
maker-scaffold02248-snap-gene-0.37, maker-scaffold02335-snap-gene-0.32, maker-scaffold02372-augustus-gene-0.37, maker-scaffold02409-augustus-gene-0.5, maker-scaffold02520-snap-gene-0.24, maker-scaffold02549-snap-gene-0.31, maker-scaffold02576-snap-gene-0.24, maker-scaffold02592-snap-gene-0.19, maker-scaffold02659-augustus-gene-0.27, maker-scaffold02680-snap-gene-0.39, maker-scaffold02690-augustus-gene-0.15, maker-scaffold02695-augustus-gene-0.27, maker-scaffold02730-snap-gene-0.34, maker-scaffold02910-snap-gene-0.22, maker-scaffold02914-snap-gene-0.19, maker-scaffold02981-augustus-gene-0.21, maker-scaffold03012-snap-gene-0.27, maker-scaffold03090-snap-gene-0.27, maker-scaffold03225-augustus-gene-0.17, maker-scaffold03258-augustus-gene-0.20, maker-scaffold03292-augustus-gene-0.14, maker-scaffold03323-augustus-gene-0.20, maker-scaffold03368-snap-gene-0.20, maker-scaffold03577-snap-gene-0.25, maker-scaffold03637-snap-gene-0.15,
maker-scaffold03641-augustus-gene-0.10, maker-scaffold03662-snap-gene-0.18, maker-scaffold03702-augustus-gene-0.17, maker-scaffold03730-augustus-gene-0.11, maker-scaffold03750-augustus-gene-0.19, maker-scaffold03814-augustus-gene-0.23, maker-scaffold03896-augustus-gene-0.16, maker-scaffold03906-snap-gene-0.17, maker-scaffold03962-augustus-gene-0.14, maker-scaffold03998-snap-gene-0.14, maker-scaffold04017-augustus-gene-0.20, maker-scaffold04078-augustus-gene-0.16, maker-scaffold04079-snap-gene-0.21, maker-scaffold04173-augustus-gene-0.12, maker-scaffold04215-augustus-gene-0.14, maker-scaffold04243-snap-gene-0.21, maker-scaffold04359-augustus-gene-0.11, maker-scaffold04411-snap-gene-0.16, maker-scaffold04663-augustus-gene-0.11, maker-scaffold04718-snap-gene-0.18, maker-scaffold04754-augustus-gene-0.13, maker-scaffold04757-snap-gene-0.19, maker-scaffold04876-snap-gene-0.26, maker-scaffold05046-snap-gene-0.12, maker-scaffold05171-augustus-gene-0.16,
maker-scaffold05275-snap-gene-0.9, maker-scaffold05298-snap-gene-0.18, maker-scaffold05392-snap-gene-0.14, maker-scaffold05403-augustus-gene-0.16, maker-scaffold05403-snap-gene-0.22, maker-scaffold05621-snap-gene-0.9, maker-scaffold05754-snap-gene-0.15, maker-scaffold05774-augustus-gene-0.11, maker-scaffold05800-augustus-gene-0.11, maker-scaffold05893-snap-gene-0.17, maker-scaffold06057-snap-gene-0.13, maker-scaffold06107-augustus-gene-0.13, maker-scaffold06138-snap-gene-0.14, maker-scaffold06168-augustus-gene-0.19, maker-scaffold06274-augustus-gene-0.10, maker-scaffold06413-augustus-gene-0.8, maker-scaffold06545-snap-gene-0.11, maker-scaffold06562-snap-gene-0.23, maker-scaffold06577-augustus-gene-0.7, maker-scaffold06665-augustus-gene-0.11, maker-scaffold06670-snap-gene-0.21, maker-scaffold06745-snap-gene-0.16, maker-scaffold06773-augustus-gene-0.11, maker-scaffold06774-augustus-gene-0.13, maker-scaffold06858-augustus-gene-0.5,
maker-scaffold06858-augustus-gene-0.6, maker-scaffold06891-augustus-gene-0.11, maker-scaffold06948-augustus-gene-0.15, maker-scaffold06979-snap-gene-0.16, maker-scaffold07089-snap-gene-0.23, maker-scaffold07204-augustus-gene-0.5, maker-scaffold07308-augustus-gene-0.9, maker-scaffold07336-augustus-gene-0.8, maker-scaffold07566-snap-gene-0.15, maker-scaffold07689-augustus-gene-0.9, maker-scaffold07690-augustus-gene-0.25, maker-scaffold07738-augustus-gene-0.9, maker-scaffold07916-augustus-gene-0.8, maker-scaffold08329-snap-gene-0.16, maker-scaffold08390-augustus-gene-0.8, maker-scaffold08448-augustus-gene-0.9, maker-scaffold08587-augustus-gene-0.10, maker-scaffold08774-snap-gene-0.6, maker-scaffold08819-snap-gene-0.11, maker-scaffold08879-snap-gene-0.14, maker-scaffold08905-snap-gene-0.8, maker-scaffold09044-augustus-gene-0.7, maker-scaffold09206-augustus-gene-0.19, maker-scaffold09377-snap-gene-0.9, maker-scaffold09519-snap-gene-0.11,
maker-scaffold09530-augustus-gene-0.9, maker-scaffold09716-snap-gene-0.6, maker-scaffold09724-snap-gene-0.7, maker-scaffold09760-augustus-gene-0.9, maker-scaffold09837-augustus-gene-0.15, maker-scaffold09854-augustus-gene-0.9, maker-scaffold09905-snap-gene-0.7, maker-scaffold09942-snap-gene-0.12, maker-scaffold10091-augustus-gene-0.5, maker-scaffold10151-snap-gene-0.6, maker-scaffold10228-snap-gene-0.6, maker-scaffold10314-snap-gene-0.14, maker-scaffold10666-snap-gene-0.5, maker-scaffold10852-snap-gene-0.14, maker-scaffold10881-snap-gene-0.12, maker-scaffold10925-augustus-gene-0.5, maker-scaffold11088-snap-gene-0.7, maker-scaffold11258-snap-gene-0.2, maker-scaffold11347-augustus-gene-0.10, maker-scaffold11556-augustus-gene-0.5, maker-scaffold11769-snap-gene-0.9, maker-scaffold12203-snap-gene-0.11, maker-scaffold12642-snap-gene-0.6, maker-scaffold12846-snap-gene-0.6, maker-scaffold13452-augustus-gene-0.5,
maker-scaffold13585-snap-gene-0.9, maker-scaffold13815-augustus-gene-0.4, maker-scaffold13960-augustus-gene-0.5, maker-scaffold14353-augustus-gene-0.7, maker-scaffold14398-augustus-gene-0.0, maker-scaffold14607-snap-gene-0.10, maker-scaffold14636-augustus-gene-0.6, maker-scaffold14645-snap-gene-0.4, maker-scaffold14802-snap-gene-0.6, maker-scaffold14938-snap-gene-0.7, maker-scaffold15498-snap-gene-0.3, maker-scaffold15698-snap-gene-0.0, maker-scaffold15866-snap-gene-0.10, maker-scaffold16605-snap-gene-0.5, maker-scaffold16624-augustus-gene-0.3, maker-scaffold17183-augustus-gene-0.5, maker-scaffold17653-snap-gene-0.2, maker-scaffold18017-snap-gene-0.4, maker-scaffold18450-augustus-gene-0.5, maker-scaffold18467-augustus-gene-0.3, maker-scaffold18475-augustus-gene-0.2, maker-scaffold18745-snap-gene-0.9, maker-scaffold19249-snap-gene-0.4, maker-scaffold19606-snap-gene-0.4, maker-scaffold19766-augustus-gene-0.4,
maker-scaffold21263-augustus-gene-0.4, maker-scaffold22012-snap-gene-0.3, maker-scaffold22263-augustus-gene-0.2, maker-scaffold22449-snap-gene-0.4, maker-scaffold24784-snap-gene-0.3, maker-scaffold25179-snap-gene-0.6, maker-scaffold25653-snap-gene-0.3, maker-scaffold27193-snap-gene-0.3, maker-scaffold29951-snap-gene-0.3, maker-scaffold35420-snap-gene-0.1, snap_masked-scaffold00129-abinit-gene-0.17, snap_masked-scaffold01164-abinit-gene-0.19, snap_masked-scaffold01204-abinit-gene-0.37, snap_masked-scaffold01354-abinit-gene-0.37, snap_masked-scaffold01746-abinit-gene-0.11, snap_masked-scaffold02017-abinit-gene-0.17, snap_masked-scaffold02258-abinit-gene-0.26, snap_masked-scaffold02352-abinit-gene-0.10, snap_masked-scaffold02531-abinit-gene-0.8, snap_masked-scaffold03085-abinit-gene-0.11, snap_masked-scaffold03710-abinit-gene-0.18, snap_masked-scaffold04100-abinit-gene-0.10, snap_masked-scaffold04125-abinit-gene-0.9, snap_masked-scaffold04738-abinit-gene-0.18, snap_masked-scaffold05393-abinit-gene-0.14,
snap_masked-scaffold05752-abinit-gene-0.10, snap_masked-scaffold05848-abinit-gene-0.9, snap_masked-scaffold05995-abinit-gene-0.10, snap_masked-scaffold06299-abinit-gene-0.5, snap_masked-scaffold06349-abinit-gene-0.10, snap_masked-scaffold06810-abinit-gene-0.15, snap_masked-scaffold06952-abinit-gene-0.8, snap_masked-scaffold08360-abinit-gene-0.4, snap_masked-scaffold08584-abinit-gene-0.10, snap_masked-scaffold08891-abinit-gene-0.5, snap_masked-scaffold09249-abinit-gene-0.11, snap_masked-scaffold09854-abinit-gene-0.4, snap_masked-scaffold10029-abinit-gene-0.7, snap_masked-scaffold10666-abinit-gene-0.3, snap_masked-scaffold11663-abinit-gene-0.7, snap_masked-scaffold11783-abinit-gene-0.4, snap_masked-scaffold12860-abinit-gene-0.3, snap_masked-scaffold13604-abinit-gene-0.2, snap_masked-scaffold16000-abinit-gene-0.2, snap_masked-scaffold16186-abinit-gene-0.0, snap_masked-scaffold16604-abinit-gene-0.1, snap_masked-scaffold17256-abinit-gene-0.3, snap_masked-scaffold18890-abinit-gene-0.1, snap_masked-scaffold19072-abinit-gene-0.0, snap_masked-scaffold20436-abinit-gene-0.1,
snap_masked-scaffold36924-abinit-gene-0.0

Regulon: maker-scaffold01178-augustus-gene-0.35 targets
